Organism: Magnolia biondii
Source: MapMan bin assignment (PLAZA 5.0)

Transcriptional regulator (1):
MBI19_g27701_MAGBIO

Acyl-CoA synthetase (1):
MBI13_g33573_MAGBIO

Hydroxyalkyl alpha-pyrone synthase (2):
MBI04_g09529_MAGBIO, MBI09_g38974_MAGBIO

Tetraketide alpha-pyrone reductase (3):
MBI10_g16021_MAGBIO, MBI10_g07281_MAGBIO, MBI04_g23901_MAGBIO

Medium-chain fatty acid hydroxylase (1):
MBI18_g10588_MAGBIO

MapMan bin: Cell wall organisation > sporopollenin > biosynthesis
Identifier: 21.8.1
Parent bin: Cell wall organisation > sporopollenin
Child terms with annotated genes: Cell wall organisation > sporopollenin > biosynthesis > transcriptional regulator (MS1) (1); Cell wall organisation > sporopollenin > biosynthesis > acyl-CoA synthetase (ACS5) (1); Cell wall organisation > sporopollenin > biosynthesis > hydroxyalkyl alpha-pyrone synthase (2); Cell wall organisation > sporopollenin > biosynthesis > tetraketide alpha-pyrone reductase (TKPR) (3); Cell wall organisation > sporopollenin > biosynthesis > medium-chain fatty acid hydroxylase (DEX2) (1)
